CMP-3-deoxy-D-manno-octulosonate biosynthesis in Stutzerimonas stutzeri ATCC 17588 = LMG 11199

Class: Nucleotide-sugar biosynthesis. Proteins placed by automatic annotation (unreviewed entries).

Sub-pathway: CMP-3-deoxy-D-manno-octulosonate from 3-deoxy-D-manno-octulosonate and CTP
Step 1 of 1: 3-deoxy-manno-octulosonate cytidylyltransferase (EC 2.7.7.38). Genes: kdsB (PSTAB_2615, F8H3U7)
  3-deoxy-alpha-D-manno-oct-2-ulosonate + CTP = CMP-3-deoxy-beta-D-manno-octulosonate + diphosphate [RHEA:23448]
